Ether lipid biosynthesis in Micrurus fulvius

Class: Glycerolipid metabolism. Proteins placed by automatic annotation (unreviewed entries).

Member: alkylglycerone-phosphate synthase (EC 2.5.1.26). Genes: U3FXI3
  a long chain fatty alcohol + a 1-acylglycerone 3-phosphate = a 1-O-alkylglycerone 3-phosphate + a long-chain fatty acid + H(+) [RHEA:36171]
  1-hexadecanoylglycerone 3-phosphate + hexadecan-1-ol = 1-O-hexadecylglycerone 3-phosphate + hexadecanoate + H(+) [RHEA:40659]
  1-hexadecanoylglycerone 3-phosphate + a long-chain fatty acid = a 1-acylglycerone 3-phosphate + hexadecanoate [RHEA:40727]
